Organism: Bacillus manliponensis. Proteins placed by automatic annotation (unreviewed entries).

Sub-pathway: GMP from XMP (L-Gln route)
Step 1 of 1: GMP synthase (glutamine-hydrolyzing) (EC 6.3.5.2). Genes: guaA (BAMA_13060, A0A073JQX2)
  XMP + L-glutamine + ATP + H2O = GMP + L-glutamate + AMP + diphosphate + 2 H(+) [RHEA:11680]

Pathway: GMP biosynthesis (purine metabolism) in Bacillus manliponensis.
